Base excision repair - Hydractinia symbiolongicarpus
KEGG pathway hsy03410
Organism: Hydractinia symbiolongicarpus (Eukaryotes > Animals > other Eumetazoa > Cnidarians)
Projected from a reference pathway through KEGG orthologs, so not all of it need apply to this organism.
Class: Genetic Information Processing > Replication and repair

Genes
  130635783: DNA polymerase epsilon catalytic subunit A-like [K02324; EC 2.7.7.7]
  130635796: DNA polymerase epsilon catalytic subunit A-like [K02324; EC 2.7.7.7]
  130646957: DNA polymerase epsilon subunit 2-like [K02325; EC 2.7.7.7]
  130630361: DNA polymerase delta catalytic subunit-like [K02327; EC 2.7.7.7]
  130649574: DNA polymerase delta subunit 2 [K02328]
  130647715: DNA polymerase subunit gamma-1-like [K02332; EC 2.7.7.7]
  130636237: DNA polymerase delta subunit 3-like [K03504]
  130630680: DNA polymerase epsilon subunit 4-like [K03506; EC 2.7.7.7]
  130630443: adenine DNA glycosylase-like [K03575; EC 3.2.2.31]
  130644196: uracil-DNA glycosylase-like [K03648; EC 3.2.2.27]
  130646194: uracil-DNA glycosylase-like [K03648; EC 3.2.2.27]
  130649530: putative 3-methyladenine DNA glycosylase [K03652; EC 3.2.2.21]
  130641877: N-glycosylase/DNA lyase-like [K03660; EC 3.2.2.-, 4.2.99.18]
  130614370: flap endonuclease-1 [K04799; EC 3.1.-.-]
  130630634: proliferating cell nuclear antigen [K04802]
  130656820: poly(ADP-ribose) glycohydrolase-like [K07759; EC 3.2.1.143]
  130629463: uncharacterized protein F21D5.5-like [K08073; EC 3.1.3.32, 2.7.1.78]
  130641300: endonuclease 8-like 1 isoform X1 [K10567; EC 3.2.2.-, 4.2.99.18]
  130648695: DNA ligase 1-like isoform X1 [K10747; EC 6.5.1.1, 6.5.1.6, 6.5.1.7]
  130647336: replication factor C subunit 1-like [K10754]
  130623500: replication factor C subunit 5-like [K10756]
  130644303: exodeoxyribonuclease-like isoform X1 [K10771; EC 3.1.11.2]
  130640858: DNA ligase 3-like isoform X1 [K10776; EC 6.5.1.1]
  130655133: high mobility group protein B1 [K10802]
  130635708: DNA-repair protein XRCC1 [K10803]
  130621995: tyrosyl-DNA phosphodiesterase 1 [K10862; EC 3.1.4.-]
  130622398: aprataxin-like isoform X1 [K10863; EC 3.6.1.70, 3.6.1.71, 3.6.1.72]
  130656160: ADP-ribosylhydrolase ARH3-like [K11687; EC 3.2.1.143]
  130625311: G/T mismatch-specific thymine DNA glycosylase-like [K20813; EC 3.2.2.29]
  130654208: G/T mismatch-specific thymine DNA glycosylase-like [K20813; EC 3.2.2.29]
  130655785: poly [ADP-ribose] polymerase 1-like [K24070; EC 2.4.2.30]
  130613673: poly [ADP-ribose] polymerase 2-like isoform X1 [K28005; EC 2.4.2.30]
